# Vancomycin resistance - Streptococcus dentalis
KEGG pathway sden01502
Organism: Streptococcus dentalis (Prokaryotes > Bacteria > Bacilli > Streptococcus)
Genes are placed on KEGG's reference pathway by orthology. The organism may not use every step.
Class: Human Diseases > Drug resistance: antimicrobial

Vancomycin (VCM) is a glycopeptide antibiotic agent that inhibits the synthesis of peptidolgycan in the production of bacterial cell walls. It is active in most Gram-positive bacteria and acts by binding to the D-Ala-D-Ala C-terminus of pentapeptide, thus blocking the addition of subunits to the peptidoglycan backbone. The resistance to VCM was first described among enterococci in the late 1980s in Europe. Subsequently, vancomycin-resistant enteococci (VRE) have been observed in many countries. The genes encoding resistance are carried on plasmids that can tranfer themselves from cell to cell and on tranponsons that can jump from plamids to the chromosome. Up to now, at least six resistance operon types are characterized, namely VanA, VanB, VanC, VanD, VanE and VanG. The VanA and VanB operons are detected on plasmids or in the chromosome, whereas the rest are found in the chromosome. In addition, Streptomyces, which is non-pathogenic, non-glycopeptide-producing actinomycete, also shows high-level resistance to VCM. In Streptomyces, novel genes (vanK and vanJ) are characterized with no counterparts found in the resistance clusters of pathogenic bacteria. The expression of vancomycin resistance pathway is induced by the VanS-VanR two component system, and D-Ala-D-Lac or D-Ala-D-Ser dipsipeptides are formed in place of D-Ala-D-Ala dipeptide. Thus, VCM cannot bind to pentadepsipeptide[D-Lac] or pentadepsipeptide[D-Ser]. The D-Ala-D-Lac variation shows high levels of resistance to VCM, especially in VanA type, wheras the D-Ala-D-Ser variation shows low levels of resistance. The modified pepidoglycan can interact with cross-linking enzymes (PBPs), thus cell wall is successfully formed.

Genes:
- SM121_08505: D-alanine--D-alanine ligase [K01921; EC 6.3.2.4]
- alr (SM121_03930): (GenBank) alanine racemase [K01775; EC 5.1.1.1]
- murF (SM121_08500): (GenBank) UDP-N-acetylmuramoyl-tripeptide--D-alanyl-D-alanine ligase [K01929; EC 6.3.2.10]
- mraY (SM121_09465): (GenBank) phospho-N-acetylmuramoyl-pentapeptide-transferase [K01000; EC 2.7.8.13]
- SM121_08940: UDP-N-acetylglucosamine--N-acetylmuramyl-(pentapeptide) pyrophosphoryl-undecaprenol N-acetylglucosamine transferase [K02563; EC 2.4.1.227]
- SM121_00325: M15 family metallopeptidase [K07260; EC 3.4.17.14]
- ldcB (SM121_06165): (GenBank) LD-carboxypeptidase LdcB/DacB [K07260; EC 3.4.17.14]
